Organism: Corynebacterium gerontici. Proteins placed by automatic annotation (unreviewed entries).

Sub-pathway: L-leucine from 3-methyl-2-oxobutanoate
Step 1 of 4: 2-isopropylmalate synthase (EC 2.3.3.13). Genes: leuA (CGERO_10185, A0A3G6J308)
  3-methyl-2-oxobutanoate + acetyl-CoA + H2O = (2S)-2-isopropylmalate + CoA + H(+) [RHEA:21524]
Step 2 of 4: 3-isopropylmalate dehydratase (EC 4.2.1.33). Genes: leuC (CGERO_04950, A0A3G6J0I4), leuD (CGERO_04955, A0A3G6J5J6)
  (2R,3S)-3-isopropylmalate = (2S)-2-isopropylmalate [RHEA:32287]
Step 3 of 4: 3-isopropylmalate dehydrogenase (EC 1.1.1.85). Genes: leuB (CGERO_04890, A0A3G6J5I8)
  (2R,3S)-3-isopropylmalate + NAD(+) = 4-methyl-2-oxopentanoate + CO2 + NADH [RHEA:32271]
Step 4 of 4: branched-chain-amino-acid transaminase (EC 2.6.1.42). Genes: ilvE (CGERO_07530, A0A3G6J1Q4)
  L-valine + 2-oxoglutarate = 3-methyl-2-oxobutanoate + L-glutamate [RHEA:24813]
  L-leucine + 2-oxoglutarate = 4-methyl-2-oxopentanoate + L-glutamate [RHEA:18321]
  L-isoleucine + 2-oxoglutarate = (S)-3-methyl-2-oxopentanoate + L-glutamate [RHEA:24801]

Pathway: L-leucine biosynthesis (amino-acid biosynthesis) in Corynebacterium gerontici.
